Organism: Lupinus angustifolius

Inferred computationally, by protein orthology, from the curated rice pathway; names of forms and residue numbers follow that pathway's proteins.

Steps, following the curated links (steps without a link are placed after those that make their inputs):

(1) aspartate kinase
Inputs: L-Asp + ATP
Outputs: L-aspartyl-4-phosphate + ADP
Compartment: cytosol
Catalysed by: aspartate kinase, aspartate kinase activity (EC 2.7.2.4)
Where:
  L-Asp = L-aspartate(1-)
  L-aspartyl-4-phosphate = 4-phospho-L-aspartic acid
  aspartate kinase = any of Homologues of aspartokinase (LOC_OS03G63330.1), Homologues of bifunctional aspartokinase/homoserine dehydrogenase (LOC_OS08G25390.1)
  Homologues of aspartokinase (LOC_OS03G63330.1) = any of LOC109338151, LOC109347487, LOC109335727
  Homologues of bifunctional aspartokinase/homoserine dehydrogenase (LOC_OS08G25390.1) = any of LOC109340376, LOC109339618
Followed by: step 2
Leads on, in another pathway, to: aspartate-semialdehyde dehydrogenase plastidic

(2) aspartate-semialdehyde dehydrogenase
Inputs: L-aspartyl-4-phosphate + NADPH + H+
Outputs: L-aspartate-semialdehyde + NADP+ + Pi
Compartment: cytosol
Catalysed by: aspartate-semialdehyde dehydrogenase, aspartate-semialdehyde dehydrogenase (NADP+) activity (EC 1.2.1.11)
Where:
  L-aspartate-semialdehyde = L-aspartic 4-semialdehyde
  aspartate-semialdehyde dehydrogenase = any of LOC109337775, Homologues of semialdehyde dehydrogenase (LOC_OS03G55280.1)
  Homologues of semialdehyde dehydrogenase (LOC_OS03G55280.1) = any of LOC109330580, LOC109349721, LOC109333390
Followed by: step 3
Leads on, in another pathway, to: homoserine dehydrogenase

(3) dihydrodipicolinate synthase
Inputs: L-aspartate-semialdehyde + PYR
Outputs: L-2,3-dihydrodipicolinate + 2 H2O
Compartment: cytosol
Catalysed by: Homologues of dihydrodipicolinate synthase (LOC_OS04G48540.1), 4-hydroxy-tetrahydrodipicolinate synthase activity (EC 4.3.3.7)
Where:
  PYR = pyruvate
  L-2,3-dihydrodipicolinate = (S)-2,3-dihydrodipicolinic acid
  Homologues of dihydrodipicolinate synthase (LOC_OS04G48540.1) = any of TanjilG_17658, TanjilG_24900, LOC109350518, LOC109348036, LOC109338664
Followed by: step 4
Leads on, in another pathway, to: dihydrodipicolinate reductase plastidic

(4) dihydrodipicolinate reductase
Inputs: L-2,3-dihydrodipicolinate + NAD(P)H + H+
Outputs: tetrahydrodipicolinate + NAD(P)+
Compartment: cytosol
Catalysed by: dihydrodipicolinate reductase, 4-hydroxy-tetrahydrodipicolinate reductase activity (EC 1.17.1.8)
Where:
  NAD(P)H = any of NADH, NADPH
  tetrahydrodipicolinate = (S)-2,3,4,5-tetrahydrodipicolinate(2-)
  NAD(P)+ = any of NAD+, NADP+
  dihydrodipicolinate reductase = any of LOC109354644, LOC109337775, Homologues of dihydrodipicolinate reductase (LOC_OS02G24020.1), TanjilG_05123, Homologues of glyceraldehyde-3-phosphate dehydrogenase (LOC_OS04G40950.1), LOC109347993, Homologues of glyceraldehyde-3-phosphate dehydrogenase (LOC_OS08G03290.1)
  Homologues of dihydrodipicolinate reductase (LOC_OS02G24020.1) = any of LOC109359974, LOC109355895
  Homologues of glyceraldehyde-3-phosphate dehydrogenase (LOC_OS04G40950.1) = any of LOC109340751, LOC109344140, LOC109357807, LOC109326962, LOC109341513
  Homologues of glyceraldehyde-3-phosphate dehydrogenase (LOC_OS08G03290.1) = any of LOC109340751, LOC109344140, LOC109357807, LOC109326962, LOC109341513
Leads on, in another pathway, to: diaminopimelate aminotransferase plastidic

(5) diaminopimelate decarboxylase
Inputs: meso-diaminopimelate
Outputs: CO2 + L-Lys
Compartment: cytosol
Catalysed by: Homologues of pyridoxal-dependent decarboxylase protein (LOC_OS02G24354.1), diaminopimelate decarboxylase activity (EC 4.1.1.20)
Where:
  meso-diaminopimelate = meso-2,6-diaminopimelic acid
  L-Lys = L-lysinium(1+)
  Homologues of pyridoxal-dependent decarboxylase protein (LOC_OS02G24354.1) = any of LOC109338484, LOC109334560

Members (26): LOC109326962, LOC109330580, LOC109333390, LOC109334560, LOC109335727, LOC109337775, LOC109338151, LOC109338484, LOC109338664, LOC109339618, LOC109340376, LOC109340751, LOC109341513, LOC109344140, LOC109347487, LOC109347993, LOC109348036, LOC109349721, LOC109350518, LOC109354644, LOC109355895, LOC109357807, LOC109359974, TanjilG_05123, TanjilG_17658, TanjilG_24900

Name of the pathway: Lysine biosynthesis II
Plant Reactome R-LAN-1119283; GO: obsolete L-lysine biosynthetic process via diaminopimelate and L-2-acetamido-6-oxoheptanedioate (GO:0033360)

Part of: Amino acid biosynthesis